Pathway: Arginine biosynthesis - Legionella antarctica
KEGG pathway lant00220
Organism: Legionella antarctica (Prokaryotes > Bacteria > other Gammaproteobacteria > Legionella)
Projected from a reference pathway through KEGG orthologs, so not all of it need apply to this organism.
Only part of this genome's gene assignments is listed here.
Class: Metabolism > Amino acid metabolism

Reactions:
- N-Acetyl-L-glutamate 5-semialdehyde => N-Acetylornithine. N-Acetylornithine + 2-Oxoglutarate <=> N-Acetyl-L-glutamate 5-semialdehyde + L-Glutamate (R02283, EC 2.6.1.11). Catalysed by acetylornithine/N-succinyldiaminopimelate aminotransferase: argD (TUM19329_35050).
- N-Acetyl-L-citrulline => L-Citrulline. N-Acetyl-L-citrulline + H2O <=> Acetate + L-Citrulline (R09107, EC 3.5.1.16). Catalysed by acetylornithine deacetylase: argE (TUM19329_08100).
- Ammonia => L-Glutamine. ATP + L-Glutamate + Ammonia <=> ADP + Orthophosphate + L-Glutamine (R00253, EC 6.3.1.2). Catalysed by glutamine synthetase: glnA (TUM19329_16660).
- L-Glutamine => Carbamoyl phosphate. 2 ATP + L-Glutamine + HCO3- + H2O <=> 2 ADP + Orthophosphate + L-Glutamate + Carbamoyl phosphate (R00575, EC 6.3.5.5). Catalysed by carbamoyl-phosphate synthase large subunit: carB (TUM19329_05970); carbamoyl-phosphate synthase small subunit: carA (TUM19329_26910).
- N-Acetylornithine => L-Ornithine. N-Acetylornithine + H2O <=> Acetate + L-Ornithine (R00669, EC 3.5.1.16). Catalysed by acetylornithine deacetylase: argE.
- L-Glutamate <=> Ammonia. L-Glutamate + NAD+ + H2O <=> 2-Oxoglutarate + Ammonia + NADH + H+ (R00243, EC 1.4.1.2). Catalysed by glutamate dehydrogenase: TUM19329_18570.
- L-Glutamate <=> Ammonia. L-Glutamate + NADP+ + H2O <=> 2-Oxoglutarate + Ammonia + NADPH + H+ (R00248, EC 1.4.1.4). Catalysed by glutamate dehydrogenase (NADP+): TUM19329_18580.
- L-Glutamine => Ammonia. L-Glutamine + H2O <=> L-Glutamate + Ammonia (R00256, EC 3.5.1.2, 6.3.5.5). Catalysed by glutaminase: glsA (TUM19329_32260); carbamoyl-phosphate synthase large subunit: carB; carbamoyl-phosphate synthase small subunit: carA.
- 2-Oxoglutarate => L-Glutamate. L-Aspartate + 2-Oxoglutarate <=> Oxaloacetate + L-Glutamate (R00355, EC 2.6.1.1). Catalysed by aspartate aminotransferase: aatA (TUM19329_01790).
